A KEGG organism pathway
Organism: Candidatus Fermentimicrarchaeum limneticum (Prokaryotes > Archaea > Microcaldota > Fermentimicrarchaeum)
Projected from a reference pathway through KEGG orthologs, so not all of it need apply to this organism.

## Genes
  Sv326_0116: hypothetical protein [K14561]
  Sv326_0705: Box C/D RNA-guided RNA methyltransferase subunit Nop5 [K14564]
  Sv326_0931: ribonucleoprotein complex subunit 3 [K11130]
  Sv326_0825: ribonuclease P protein component 1 [K03538; EC 3.1.26.5]
  Sv326_0108: ribonuclease P protein component 3 [K03537; EC 3.1.26.5]
  Sv326_0135: hypothetical protein [K07562]
  Sv326_1171: Eukaryotic translation initiation factor 6 [K03264]
  Sv326_0110: Ribosome maturation protein SDO1 [K14574]
  Sv326_0053: adenylate kinase [K18532; EC 2.7.4.3]
  Sv326_0745: Serine/threonine-protein kinase RIO1 [K07178; EC 2.7.11.1]

Name of this pathway: Ribosome biogenesis in eukaryotes - Candidatus Fermentimicrarchaeum limneticum
KEGG pathway flt03008
Class: Genetic Information Processing > Translation

Ribosomes are the cellular factories responsible for making proteins. In eukaryotes, ribosome biogenesis involves the production and correct assembly of four rRNAs and about 80 ribosomal proteins. It requires hundreds of factors not present in the mature particle. In the absence of these proteins, ribosome biogenesis is stalled and cell growth is terminated even under optimal growth conditions. The primary pre-rRNA transcript is assembled into the 90S pre-ribosome, which contains both 40S and 60S assembly factors. Within this complex, the pre-rRNA is cleaved. pre-60S ribosomes are subjected to several sequential processing steps in the nucleoplasm involving numerous assembly intermediates before it is exported to the cytoplasm and matured into the 60S ribosomal subunit. The pre-40S ribosome is matured to the small ribosomal subunit in the cytoplasm by cleavage.
